Organism: Rattus norvegicus
EC: 1.1.1.95

Reactions catalysed:
3-Phosphoglyceric acid + NAD <=> Phosphohydroxypyruvic acid + NADH

Function:
Catalyzes the reversible oxidation of 3-phospho-D-glycerate to 3-phosphonooxypyruvate, the first step of the phosphorylated L-serine biosynthesis pathway. Does not catalyze the reversible oxidation of 2-hydroxyglutarate to 2-oxoglutarate and the reversible oxidation of (S)-malate to oxaloacetate.

Enzyme or complex: D-3-phosphoglycerate dehydrogenase (Phgdh, UniProt Q546Q9)